One subsystem of 2763662.3 (emmamglass/ProbioticsAndWomensHealth), a genome-scale metabolic model of Yeguia hominis: 6 reactions and 9 genes.
The model file names no subsystems; reactions are grouped by the subsystem or pathway that their identifiers have in BiGG, VMH, KEGG or MetaCyc, so a group may be only a fragment of its pathway.
The model names genes by KEGG entries, such as mig:Metig_1207. These are probably homologs, not this organism's own genes.

1. Reduced Ferredoxin:Acetylene Oxidoreductase (Atp-Hydrolysing), EC 1.18.6.1
   Ethyne + H2O + ATP + H+ + Reducedferredoxin <=> Ethylene + ADP + Phosphate + Oxidizedferredoxin  (cytosol)
   Genes: mig:Metig_1207 or fva:FV113G1_32030 or csr:Cspa_c30750

2. cis-1,3-Dichloropropene chlorohydrolase, EC 3.8.1.5
   cis-1,3-Dichloropropene + H2O <=> H+ + Cl- + cis-3-Chloro-2-propene-1-ol  (cytosol)
   Genes: dia:Dtpsy_1592

3. 1,2-Dichloroethane halidohydrolase, EC 3.8.1.5
   Dutch liquid + H2O <=> 2-Chloroethanol + H+ + Cl-  (cytosol)
   Genes: dia:Dtpsy_1592

4. trans-1,3-Dichloropropene chlorohydrolase, EC 3.8.1.5
   trans-1,3-Dichloropropene + H2O <=> trans-3-Chloro-2-propene-1-ol + H+ + Cl-  (cytosol)
   Genes: dia:Dtpsy_1592

5. cis-3-Chloro-2-propene-1-ol:NAD+ oxidoreductase, EC 1.1.1.1
   cis-3-Chloro-2-propene-1-ol + NAD <=> cis-3-Chloroallyl aldehyde + NADH + H+  (cytosol)
   Genes: bsj:UP17_09130 or pca:Pcar_2506 or llm:llmg_0955 or gao:A2G06_10135

6. Formaldehyde dehydrogenase, EC 1.2.1.46
   H2O + NAD + Formaldehyde <=> NADH + Formate + 2 H+  (cytosol)
   Genes: malk:MalAC0309_0109

Genes: mig:Metig_1207, fva:FV113G1_32030, csr:Cspa_c30750, bsj:UP17_09130, pca:Pcar_2506, llm:llmg_0955, gao:A2G06_10135, dia:Dtpsy_1592, malk:MalAC0309_0109

Subsystem: Chloroalkane and chloroalkene degradation